Organism: Pseudoduganella rivuli. Proteins placed by automatic annotation (unreviewed entries).

Sub-pathway: (S)-tetrahydrodipicolinate from L-aspartate
Step 1 of 4: aspartate kinase (EC 2.7.2.4). Genes: GJ700_10030 (A0A7X2IL68), GJ700_19020 (A0A7X2IQ94)
  L-aspartate + ATP = 4-phospho-L-aspartate + ADP [RHEA:23776]
Step 2 of 4: aspartate-semialdehyde dehydrogenase (EC 1.2.1.11). Genes: asd (GJ700_25175, A0A7X2IS07)
  L-aspartate 4-semialdehyde + phosphate + NADP(+) = 4-phospho-L-aspartate + NADPH + H(+) [RHEA:24284]
Step 3 of 4: 4-hydroxy-tetrahydrodipicolinate synthase (EC 4.3.3.7). Genes: dapA (GJ700_33195, A0A7X2IV98)
  L-aspartate 4-semialdehyde + pyruvate = (2S,4S)-4-hydroxy-2,3,4,5-tetrahydrodipicolinate + H2O + H(+) [RHEA:34171]
Step 4 of 4: 4-hydroxy-tetrahydrodipicolinate reductase (EC 1.17.1.8). Genes: dapB (GJ700_27375, A0A7X2IST7)
  (S)-2,3,4,5-tetrahydrodipicolinate + NADP(+) + H2O = (2S,4S)-4-hydroxy-2,3,4,5-tetrahydrodipicolinate + NADPH + H(+) [RHEA:35331]
  (S)-2,3,4,5-tetrahydrodipicolinate + NAD(+) + H2O = (2S,4S)-4-hydroxy-2,3,4,5-tetrahydrodipicolinate + NADH + H(+) [RHEA:35323]

Sub-pathway: LL-2,6-diaminopimelate from (S)-tetrahydrodipicolinate (succinylase route)
Step 1 of 3: 2,3,4,5-tetrahydropyridine-2,6-dicarboxylate N-succinyltransferase (EC 2.3.1.117). Genes: dapD (GJ700_32840, A0A7X2IUZ3)
  (S)-2,3,4,5-tetrahydrodipicolinate + succinyl-CoA + H2O = (S)-2-succinylamino-6-oxoheptanedioate + CoA [RHEA:17325]
Step 3 of 3: succinyl-diaminopimelate desuccinylase (EC 3.5.1.18). Genes: dapE (GJ700_32810, A0A7X2LWY3)
  N-succinyl-(2S,6S)-2,6-diaminopimelate + H2O = (2S,6S)-2,6-diaminopimelate + succinate [RHEA:22608]

Sub-pathway: DL-2,6-diaminopimelate from LL-2,6-diaminopimelate
Step 1 of 1: diaminopimelate epimerase (EC 5.1.1.7). Genes: dapF (GJ700_28980, A0A7X2IU08)
  (2S,6S)-2,6-diaminopimelate = meso-2,6-diaminopimelate [RHEA:15393]

Sub-pathway: L-lysine from DL-2,6-diaminopimelate
Step 1 of 1: diaminopimelate decarboxylase (EC 4.1.1.20). Genes: lysA (GJ700_25450, A0A7X2IS86), lysA (GJ700_12025, A0A7X2LSY3)
  meso-2,6-diaminopimelate + H(+) = L-lysine + CO2 [RHEA:15101]

Pathway: L-lysine biosynthesis via DAP pathway (amino-acid biosynthesis) in Pseudoduganella rivuli.
